# Protein biosynthesis > ribosome biogenesis > large ribosomal subunit (LSU) > LSU proteome > component RPL12

Organism: Lolium perenne
Source: MapMan bin assignment (PLAZA 5.0)

Genes assigned to this bin (2):
- V3.Lp_chr2_0G20426
- V3.Lp_chr6_0G14022

Identifier: 17.1.2.1.12
Parent bin: Protein biosynthesis > ribosome biogenesis > large ribosomal subunit (LSU) > LSU proteome
